Lipopolysaccharide biosynthesis in Bacteroides faecis ERR2221133
Subsystem of AGORA2 Bacteroides faecis ERR2221133, a genome-scale metabolic model of Bacteroides faecis ERR2221133, version 2.01. It holds 30 reactions and 10 genes.

1. 3-deoxy-D-manno-octulosonic-acid 8-phosphate synthease, reversible, EC 2.5.1.55
   D-Arabinose 5-phosphate + Water + Phosphoenolpyruvate <=> 3-Deoxy-D-manno-octulosonate 8-phosphate + hydrogenphosphate  (cytosol)
   Genes: ERR2221133.contigs.RAST.CDS.4377

2. 3-deoxy-manno-octulosonate-8-phosphatase, EC 3.1.3.45
   Water + 3-Deoxy-D-manno-octulosonate 8-phosphate => 3-Deoxy-D-manno-2-octulosonate + hydrogenphosphate  (cytosol)
   Genes: ERR2221133.contigs.RAST.CDS.4872

3. 3-deoxy-manno-octulosonate cytidylyltransferase, EC 2.7.7.38
   CTP + 3-Deoxy-D-manno-2-octulosonate => CMP-3-deoxy-D-manno-octulosonate + Diphosphate  (cytosol)
   Genes: ERR2221133.contigs.RAST.CDS.3613

4. 3-deoxy-D-manno-octulosonic acid transferase, EC 2.4.99.13
   CMP-3-deoxy-D-manno-octulosonate + KDO-lipid IV(A) <=> CMP + proton + KDO(2)-lipid IV(A)  (cytosol)

5. Endotoxin Synthesis (lauroyl transferase), EC 2.3.1.-
   Dodecanoyl-ACP (n-C12:0ACP) + KDO(2)-lipid IV(A) => acyl carrier protein + KDO(2)-lipid IV(A) with laurate  (cytosol)
   Genes: ERR2221133.contigs.RAST.CDS.4305

6. Endotoxin Synthesis (myristoyl transferase), EC 2.3.1.-
   KDO(2)-lipid IV(A) with laurate + Myristoyl-ACP (n-C14:0ACP) => acyl carrier protein + KDO(2)-lipid (A)  (cytosol)

7. heptosyltransferase I (LPS core synthesis), EC 2.4.1.-
   ADP-L-glycero-D-manno-heptose + KDO(2)-lipid (A) => ADP + proton + heptosyl-kdo2-lipidA  (cytosol)

8. heptosyltransferase II (LPS core synthesis), EC 2.4.1.-
   ADP-L-glycero-D-manno-heptose + heptosyl-kdo2-lipidA => ADP + proton + heptosyl-heptosyl-kdo2-lipidA  (cytosol)

9. LPS heptose kinase I (LPS core synthesis), EC 2.7.1.166
   ATP + heptosyl-heptosyl-kdo2-lipidA => ADP + proton + phospho-heptosyl-heptosyl-kdo2-lipidA  (cytosol)

10. heptosyltransferase III (LPS core synthesis), EC 2.4.1.-
   ADP-L-glycero-D-manno-heptose + phospho-heptosyl-heptosyl-kdo2-lipidA => ADP + proton + heptosyl-phospho-heptosyl-heptosyl-kdo2-lipidA  (cytosol)

11. LPS heptose kinase II (LPS core synthesis), EC 2.7.1.167
   ATP + heptosyl-phospho-heptosyl-heptosyl-kdo2-lipidA => ADP + proton + phospho-heptosyl-phospho-heptosyl-heptosyl-kdo2-lipidA  (cytosol)

12. 3-deoxy-D-manno-octulosonic acid transferase III (LPS core biosynthesis), EC 2.4.99.12
   CMP-3-deoxy-D-manno-octulosonate + phospho-heptosyl-phospho-heptosyl-heptosyl-kdo2-lipidA => CMP + proton + kdo-phospho-heptosyl-phospho-heptosyl-heptosyl-kdo2-lipidA  (cytosol)

13. rhamnosyltransferase I (LPS core biosynthesis), EC 2.4.1.-
   dTDP-L-rhamnose + kdo-phospho-heptosyl-phospho-heptosyl-heptosyl-kdo2-lipidA => dTDP + proton + inner core oligosaccharide lipid A (E coli)  (cytosol)

14. glucosyltransferase I (LPS core synthesis), EC 2.4.1.-
   inner core oligosaccharide lipid A (E coli) + UDPglucose => glucosyl-inner core oligosaccharide lipid A + proton + UDP  (cytosol)

15. galactosyltransferase I (LPS core synthesis), EC 2.4.1.-
   glucosyl-inner core oligosaccharide lipid A + UDPglucose => galactosyl-glucosyl-inner core oligosaccharide lipid A + proton + UDP  (cytosol)

16. glucosyltransferase II (LPS core synthesis), EC 2.4.1.-
   galactosyl-glucosyl-inner core oligosaccharide lipid A + UDPglucose => glucosyl-galactosyl-glucosyl-inner core oligosaccharide lipid A + proton + UDP  (cytosol)

17. glucosyltransferase III (LPS core synthesis), EC 2.4.1.-
   glucosyl-galactosyl-glucosyl-inner core oligosaccharide lipid A + UDPglucose => glucosyl-glucosyl-galactosyl-glucosyl-inner core oligosaccharide lipid A + proton + UDP  (cytosol)

18. heptosyltransferase IV (LPS core synthesis), EC 2.4.1.56
   ADP-L-glycero-D-manno-heptose + glucosyl-glucosyl-galactosyl-glucosyl-inner core oligosaccharide lipid A => ADP + core oligosaccharide lipid A + proton  (cytosol)

19. 3-deoxy-D-manno-octulosonic acid transferase, EC 2.4.99.12
   CMP-3-deoxy-D-manno-octulosonate + 2,3,23-Tetrakis(beta-hydroxymyristoyl)-D-glucosaminyl-1,6-beta-D-glucosamine 1,4-bisphosphate => CMP + proton + KDO-lipid IV(A)  (cytosol)

20. sedoheptulose 7-phosphate isomerase (reversible), EC 5.3.1.-
   Sedoheptulose 7-phosphate <=> D-Glycero-D-manno-heptose 7-phosphate  (cytosol)

21. D-glycero-D-manno-heptose 7-phosphate kinase, EC 2.7.1.167, 2.7.7.70
   ATP + D-Glycero-D-manno-heptose 7-phosphate => ADP + D-Glycero-D-manno-heptose 1,7-bisphosphate + proton  (cytosol)

22. D-glycero-D-manno-heptose 1,7-bisphosphate phosphatase, EC 3.1.3.82, 3.1.3.83
   D-Glycero-D-manno-heptose 1,7-bisphosphate + Water => D-Glycero-D-manno-heptose 1-phosphate + hydrogenphosphate  (cytosol)

23. D-glycero-D-manno-hepose 1-phosphate adenyltransferase, EC 2.7.1.167, 2.7.7.70
   ATP + D-Glycero-D-manno-heptose 1-phosphate + proton => ADP-D-glycero-D-manno-heptose + Diphosphate  (cytosol)

24. ADP-D-glycero-D-manno-heptose epimerase, EC 5.1.3.20
   ADP-D-glycero-D-manno-heptose => ADP-L-glycero-D-manno-heptose  (cytosol)

25. dTDP-4-dehydrorhamnose reductase, reversible, EC 1.1.1.133
   dTDP-4-dehydro-6-deoxy-L-mannose(2-) + proton + Nicotinamide adenine dinucleotide phosphate - reduced <=> dTDP-L-rhamnose + Nicotinamide adenine dinucleotide phosphate  (cytosol)
   Genes: ERR2221133.contigs.RAST.CDS.4818 or ERR2221133.contigs.RAST.CDS.3592

26. UDP-3-O-acetylglucosamine deacetylase, EC 3.5.1.108
   Water + UDP-3-O-(3-hydroxytetradecanoyl)-N-acetylglucosamine => Acetate + UDP-3-O-(3-hydroxytetradecanoyl)-D-glucosamine  (cytosol)

27. UDP-3-O-(3-hydroxymyristoyl)glucosamine acyltransferase, EC 2.3.1.191
   (R)-3-Hydroxytetradecanoyl-[acyl-carrier protein] + UDP-3-O-(3-hydroxytetradecanoyl)-D-glucosamine => acyl carrier protein + proton + UDP-2,3-bis(3-hydroxytetradecanoyl)glucosamine  (cytosol)
   Genes: ERR2221133.contigs.RAST.CDS.1301

28. Lipid A disaccaride synthase, EC 2.4.1.182
   2,3-Bis(3-hydroxytetradecanoyl)-beta-D-glucosaminyl 1-phosphate + UDP-2,3-bis(3-hydroxytetradecanoyl)glucosamine => proton + Lipid A Disaccharide + UDP  (cytosol)
   Genes: ERR2221133.contigs.RAST.CDS.44

29. Tetraacyldisaccharide 4kinase, EC 2.7.1.130
   ATP + Lipid A Disaccharide => ADP + proton + 2,3,23-Tetrakis(beta-hydroxymyristoyl)-D-glucosaminyl-1,6-beta-D-glucosamine 1,4-bisphosphate  (cytosol)
   Genes: ERR2221133.contigs.RAST.CDS.367

30. UDP-sugar hydrolase, EC 3.6.1.45
   Water + UDP-2,3-bis(3-hydroxytetradecanoyl)glucosamine => 2 proton + 2,3-Bis(3-hydroxytetradecanoyl)-beta-D-glucosaminyl 1-phosphate + UMP  (cytosol)
   Genes: ERR2221133.contigs.RAST.CDS.2946

Genes: ERR2221133.contigs.RAST.CDS.4305, ERR2221133.contigs.RAST.CDS.3613, ERR2221133.contigs.RAST.CDS.4872, ERR2221133.contigs.RAST.CDS.4377, ERR2221133.contigs.RAST.CDS.44, ERR2221133.contigs.RAST.CDS.4818, ERR2221133.contigs.RAST.CDS.3592, ERR2221133.contigs.RAST.CDS.367, ERR2221133.contigs.RAST.CDS.1301, ERR2221133.contigs.RAST.CDS.2946